Vesicle trafficking > exocytic trafficking > Exocyst complex > component SEC6
Trochodendron aralioides, MapMan bin assignment (PLAZA 5.0)

Identifier: 22.5.1.4
Parent bin: Vesicle trafficking > exocytic trafficking > Exocyst complex

Genes assigned to this bin (1):
- TAR625G1262
